MapMan bin: Protein biosynthesis > ribosome biogenesis > small ribosomal subunit (SSU) > SSU proteome > component RPS8
Species: Glycine max
Database: MapMan bin assignment (PLAZA 5.0)
Identifier: 17.1.3.1.9
Parent bin: Protein biosynthesis > ribosome biogenesis > small ribosomal subunit (SSU) > SSU proteome

Genes assigned to this bin (6):
LOC100500112, LOC100527325, LOC100527664, LOC100794937, LOC100803006, LOC100813170
